One subsystem of EMBL GEMs Methylosarcina lacus LW14, a genome-scale metabolic model of Methylosarcina lacus LW14: 5 reactions and 4 genes.
The model file names no subsystems; reactions are grouped by the subsystem or pathway that their identifiers have in BiGG, VMH, KEGG or MetaCyc, so a group may be only a fragment of its pathway.

reaction | equation | compartment | EC | gene rule | PMID
4 Hydroxyphenylpyruvateoxygen oxidoreductase | 3-(4-Hydroxyphenyl)pyruvate + O2 → CO2 + Homogentisate | cytosol | 1.13.11.27 | WP_024299945.1 | -
Homogentisateoxygen 1 2 oxidoreductase  decyclizing | O2 + Homogentisate → H+ + 4 Maleylacetoacetate | cytosol | 1.13.11.5 | - | -
Maleylacetoacetate isomerase | 4 Maleylacetoacetate → 4 Fumarylacetoacetate | cytosol | 5.2.1.2 | WP_024299310.1 or WP_024299942.1 | -
Fumarylacetoacetase | H2O + 4 Fumarylacetoacetate → Acetoacetate + Fumarate + H+ | cytosol | 3.7.1.2 | - | -
2-hydroxyhepta-2,4-diene-1,7-dioate isomerase | 2-Hydroxyhepta-2-4-dienedioate ⇌ 2-Oxohept-3-ene-1,7-dioate | cytosol | - | WP_024299570.1 | -

Genes: WP_024299945.1, WP_024299570.1, WP_024299310.1, WP_024299942.1

Subsystem: Tyrosine metabolism